IMP biosynthesis via de novo pathway in Amycolatopsis acidiphila

Class: Purine metabolism. Proteins placed by automatic annotation (unreviewed entries).

Sub-pathway: IMP from 5-formamido-1-(5-phospho-D-ribosyl)imidazole-4-carboxamide
Step 1 of 1: IMP cyclohydrolase (EC 3.5.4.10); phosphoribosylaminoimidazolecarboxamide formyltransferase (EC 2.1.2.3). Genes: purH (FNH06_38905, A0A557ZNG9)
  IMP + H2O = 5-formamido-1-(5-phospho-D-ribosyl)imidazole-4-carboxamide [RHEA:18445]
  (6R)-10-formyltetrahydrofolate + 5-amino-1-(5-phospho-beta-D-ribosyl)imidazole-4-carboxamide = 5-formamido-1-(5-phospho-D-ribosyl)imidazole-4-carboxamide + (6S)-5,6,7,8-tetrahydrofolate [RHEA:22192]

Sub-pathway: N(1)-(5-phospho-D-ribosyl)glycinamide from 5-phospho-alpha-D-ribose 1-diphosphate
Step 1 of 2: amidophosphoribosyltransferase (EC 2.4.2.14). Genes: purF (FNH06_27645, A0A558A2K0)
  5-phospho-beta-D-ribosylamine + L-glutamate + diphosphate = 5-phospho-alpha-D-ribose 1-diphosphate + L-glutamine + H2O [RHEA:14905]
Step 2 of 2: phosphoribosylamine--glycine ligase (EC 6.3.4.13). Genes: purD (FNH06_10010, A0A558AGX7)
  5-phospho-beta-D-ribosylamine + glycine + ATP = N(1)-(5-phospho-beta-D-ribosyl)glycinamide + ADP + phosphate + H(+) [RHEA:17453]

Sub-pathway: N(2)-formyl-N(1)-(5-phospho-D-ribosyl)glycinamide from N(1)-(5-phospho-D-ribosyl)glycinamide (10-formyl THF route)
Step 1 of 1: phosphoribosylglycinamide formyltransferase 1 (EC 2.1.2.2). Genes: purN (FNH06_38910, A0A557ZNL7)
  N(1)-(5-phospho-beta-D-ribosyl)glycinamide + (6R)-10-formyltetrahydrofolate = N(2)-formyl-N(1)-(5-phospho-beta-D-ribosyl)glycinamide + (6S)-5,6,7,8-tetrahydrofolate + H(+) [RHEA:15053]

Sub-pathway: 5-amino-1-(5-phospho-D-ribosyl)imidazole from N(2)-formyl-N(1)-(5-phospho-D-ribosyl)glycinamide
Step 1 of 2: phosphoribosylformylglycinamidine synthase (EC 6.3.5.3). Genes: purL (FNH06_27705, A0A558A2K4), purS (FNH06_27725, A0A558A2L9)
  N(2)-formyl-N(1)-(5-phospho-beta-D-ribosyl)glycinamide + L-glutamine + ATP + H2O = 2-formamido-N(1)-(5-O-phospho-beta-D-ribosyl)acetamidine + L-glutamate + ADP + phosphate + H(+) [RHEA:17129]
Step 1 of 2: phosphoribosylformylglycinamidine synthase (EC 6.3.5.3); glutaminase (EC 3.5.1.2). Genes: purQ (FNH06_27720, A0A558A2K9)
  N(2)-formyl-N(1)-(5-phospho-beta-D-ribosyl)glycinamide + L-glutamine + ATP + H2O = 2-formamido-N(1)-(5-O-phospho-beta-D-ribosyl)acetamidine + L-glutamate + ADP + phosphate + H(+) [RHEA:17129]
  L-glutamine + H2O = L-glutamate + NH4(+) [RHEA:15889]
Step 2 of 2: phosphoribosylformylglycinamidine cyclo-ligase (EC 6.3.3.1). Genes: purM (FNH06_27640, A0A558A2J1)
  2-formamido-N(1)-(5-O-phospho-beta-D-ribosyl)acetamidine + ATP = 5-amino-1-(5-phospho-beta-D-ribosyl)imidazole + ADP + phosphate + H(+) [RHEA:23032]

Sub-pathway: 5-amino-1-(5-phospho-D-ribosyl)imidazole-4-carboxylate from 5-amino-1-(5-phospho-D-ribosyl)imidazole (N5-CAIR route)
Step 1 of 2: 5-(carboxyamino)imidazole ribonucleotide synthase (EC 6.3.4.18). Genes: purK (FNH06_30395, A0A558A0H8)
  5-amino-1-(5-phospho-beta-D-ribosyl)imidazole + hydrogencarbonate + ATP = 5-carboxyamino-1-(5-phospho-D-ribosyl)imidazole + ADP + phosphate + 2 H(+) [RHEA:19317]
Step 2 of 2: 5-(carboxyamino)imidazole ribonucleotide mutase (EC 5.4.99.18). Genes: purE (FNH06_30390, A0A558A0J0)
  5-carboxyamino-1-(5-phospho-D-ribosyl)imidazole + H(+) = 5-amino-1-(5-phospho-D-ribosyl)imidazole-4-carboxylate [RHEA:13193]

Sub-pathway: 5-amino-1-(5-phospho-D-ribosyl)imidazole-4-carboxamide from 5-amino-1-(5-phospho-D-ribosyl)imidazole-4-carboxylate
Step 1 of 2: phosphoribosylaminoimidazolesuccinocarboxamide synthase (EC 6.3.2.6). Genes: purC (FNH06_20885, A0A558A831)
  5-amino-1-(5-phospho-D-ribosyl)imidazole-4-carboxylate + L-aspartate + ATP = (2S)-2-[5-amino-1-(5-phospho-beta-D-ribosyl)imidazole-4-carboxamido]succinate + ADP + phosphate + 2 H(+) [RHEA:22628]
Step 2 of 2: adenylosuccinate lyase (EC 4.3.2.2). Genes: FNH06_27765 (A0A558A2L6)
  (2S)-2-[5-amino-1-(5-phospho-beta-D-ribosyl)imidazole-4-carboxamido]succinate = 5-amino-1-(5-phospho-beta-D-ribosyl)imidazole-4-carboxamide + fumarate [RHEA:23920]
  N(6)-(1,2-dicarboxyethyl)-AMP = fumarate + AMP [RHEA:16853]

Sub-pathway: formate from 10-formyl-5,6,7,8-tetrahydrofolate
Step 1 of 1: formyltetrahydrofolate deformylase (EC 3.5.1.10). Genes: purU (FNH06_26735, A0A558A3E8), purU (FNH06_02680, A0A558AN84)
  (6R)-10-formyltetrahydrofolate + H2O = (6S)-5,6,7,8-tetrahydrofolate + formate + H(+) [RHEA:19833]
